Heme O biosynthesis in Vibrio nereis

Class: Porphyrin-containing compound metabolism. Proteins placed by automatic annotation (unreviewed entries).

Sub-pathway: heme O from protoheme
Step 1 of 1: heme o synthase (EC 2.5.1.141). Genes: cyoE (AKJ17_03670, A0A0M0HRT6)
  heme b + (2E,6E)-farnesyl diphosphate + H2O = Fe(II)-heme o + diphosphate [RHEA:28070]
